One subsystem of EMBL GEMs Methylobacillus rhizosphaerae Ca 68, a genome-scale metabolic model of Methylobacillus rhizosphaerae Ca 68: 19 reactions and 24 genes.
The model file names no subsystems; reactions are grouped by the subsystem or pathway that their identifiers have in BiGG, VMH, KEGG or MetaCyc, so a group may be only a fragment of its pathway.

1. Alcohol dehydrogenase (ethanol, NADP), EC 1.1.1.1, 1.1.1.184, 1.1.1.2
   Ethanol + Nicotinamide adenine dinucleotide phosphate ⇌ Acetaldehyde + H+ + Nicotinamide adenine dinucleotide phosphate - reduced  (cytosol)
   Genes: WP_089374498.1 or WP_089376384.1

2. Enolase, EC 4.2.1.11
   D-Glycerate 2-phosphate ⇌ H2O + Phosphoenolpyruvate  (cytosol)
   Genes: WP_089376116.1

3. Pyruvate kinase, EC 2.7.1.40
   ADP + H+ + Phosphoenolpyruvate → ATP + Pyruvate  (cytosol)
   Genes: WP_089374467.1 or WP_089375502.1

4. Pyruvate dehydrogenase, EC 2.3.1.12
   Coenzyme A + Nicotinamide adenine dinucleotide + Pyruvate → Acetyl-CoA + CO2 + Nicotinamide adenine dinucleotide - reduced  (cytosol)
   Genes: WP_089376042.1 and WP_089376043.1 and WP_089376044.1

5. Pyruvate-ferredoxin oxidoreductase, EC 1.2.7.1, 1.2.7.11
   Coenzyme A + Pyruvate + 2 Oxidized ferredoxin → Acetyl-CoA + CO2 + H+ + 2 Reduced ferredoxin  (cytosol)

6. Phosphoenolpyruvate synthase, EC 2.7.9.2
   ATP + H2O + Pyruvate → AMP + 2 H+ + Phosphoenolpyruvate + Phosphate  (cytosol)
   Genes: WP_089374502.1

7. Fructose-bisphosphate aldolase, EC 4.1.2.13
   D-Fructose 1,6-bisphosphate ⇌ Dihydroxyacetone phosphate + Glyceraldehyde 3-phosphate  (cytosol)
   Genes: WP_089374468.1

8. Triose-phosphate isomerase, EC 5.3.1.1
   Dihydroxyacetone phosphate ⇌ Glyceraldehyde 3-phosphate  (cytosol)
   Genes: WP_089376052.1

9. Glyceraldehyde-3-phosphate dehydrogenase, EC 1.2.1.59
   Glyceraldehyde 3-phosphate + Nicotinamide adenine dinucleotide + Phosphate ⇌ 3-Phospho-D-glyceroyl phosphate + H+ + Nicotinamide adenine dinucleotide - reduced  (cytosol)
   Genes: WP_089374465.1

10. Phosphoglycerate kinase, EC 2.7.2.3
   3-Phospho-D-glycerate + ATP ⇌ 3-Phospho-D-glyceroyl phosphate + ADP  (cytosol)
   Genes: WP_089374466.1

11. Fructose-bisphosphatase, EC 3.1.3.11
   D-Fructose 1,6-bisphosphate + H2O → D-Fructose 6-phosphate + Phosphate  (cytosol)
   Genes: WP_089376319.1

12. Glucose-6-phosphate isomerase, EC 5.3.1.9
   D-Glucose 6-phosphate ⇌ D-Fructose 6-phosphate  (cytosol)
   Genes: WP_089375420.1

13. Hexokinase (D-glucose:ATP), EC 2.7.1.2
   ATP + D-Glucose → ADP + D-Glucose 6-phosphate + H+  (cytosol)
   Genes: WP_089375613.1

14. Phosphoglycerate mutase, EC 5.4.2.12
   D-Glycerate 2-phosphate ⇌ 3-Phospho-D-glycerate  (cytosol)
   Genes: WP_089374510.1 or WP_089375584.1 or WP_089376050.1

15. 1,4-alpha-glucan branching enzyme (glycogen -> bglycogen), EC 2.4.1.18
   Glycogen → Branching glycogen  (cytosol)
   Genes: WP_089375451.1

16. Glycogen phosphorylase, EC 2.4.1.1
   Branching glycogen + Phosphate → D-Glucose 1-phosphate  (cytosol)
   Genes: WP_089375058.1

17. Glucose-1-phosphate adenylyltransferase, EC 2.7.7.27
   ATP + D-Glucose 1-phosphate + H+ → ADPglucose + Diphosphate  (cytosol)
   Genes: WP_089375452.1 or WP_089376240.1

18. Glycogen synthase (ADPGlc), EC 2.4.1.21
   ADPglucose → ADP + Glycogen + H+  (cytosol)
   Genes: WP_089375594.1

19. Glycogen phosphorylase
   Glycogen + Phosphate → D-Glucose 1-phosphate  (cytosol)
   Genes: WP_089375058.1 or WP_089375451.1

Genes: WP_089374498.1, WP_089376384.1, WP_089376116.1, WP_089374468.1, WP_089376319.1, WP_089374465.1, WP_089375451.1, WP_089375058.1, WP_089375594.1, WP_089375452.1, WP_089376240.1, WP_089375613.1, WP_089376042.1, WP_089376043.1, WP_089376044.1, WP_089375420.1, WP_089374466.1, WP_089374510.1, WP_089375584.1, WP_089376050.1, WP_089374502.1, WP_089374467.1, WP_089375502.1, WP_089376052.1

Subsystem: Glycolysis / Gluconeogenesis